# Cationic antimicrobial peptide (CAMP) resistance - Ponticoccus alexandrii
KEGG pathway palx01503
Organism: Ponticoccus alexandrii (Prokaryotes > Bacteria > Alphaproteobacteria > Ponticoccus)
The steps and any description are KEGG's general ones. This genome's genes are matched to them by orthology.
Class: Human Diseases > Drug resistance: antimicrobial

## Interactions and regulation (reference wiring, genes placed by orthology)
  Key: -> activation, -| inhibition, => induced expression, =| repressed expression, --- binding, -+- dissociation, ..> indirect effect, -/- lost interaction, ... state change.
  GQA70_20945 [acrA] --- GQA70_20950 [acrB]
  the complex of GQA70_20945 [acrA] + GQA70_20950 [acrB] --- GQA70_13550 [tolC]
  lpxA -> KDO2-lipid A

## Genes
  GQA70_09470: AMIN domain-containing protein [K01448; EC 3.5.1.28]
  GQA70_06275: Do family serine endopeptidase [K04771; EC 3.4.21.107]
  GQA70_20945: efflux RND transporter periplasmic adaptor subunit [K03585]
  GQA70_20950: multidrug efflux RND transporter permease subunit [K18138]
  GQA70_13550: TolC family outer membrane protein [K12340]
  lpxA (GQA70_09915): acyl-ACP--UDP-N-acetylglucosamine O-acyltransferase [K00677; EC 2.3.1.129]
  mprF (GQA70_19845): bifunctional lysylphosphatidylglycerol flippase/synthetase MprF [K14205; EC 2.3.2.3]
  GQA70_10190: DUF2156 domain-containing protein [K14205; EC 2.3.2.3]
